L-proline biosynthesis in Veillonella seminalis ACS-216-V-Col6b

Class: Amino-acid biosynthesis. Proteins placed by automatic annotation (unreviewed entries).

Sub-pathway: L-glutamate 5-semialdehyde from L-glutamate
Step 1 of 2: glutamate 5-kinase (EC 2.7.2.11). Genes: proB (HMPREF9282_01956, K9D0A7)
  L-glutamate + ATP = L-glutamyl 5-phosphate + ADP [RHEA:14877]
Step 2 of 2: glutamate-5-semialdehyde dehydrogenase (EC 1.2.1.41). Genes: proA (HMPREF9282_01955, K9DFT2)
  L-glutamate 5-semialdehyde + phosphate + NADP(+) = L-glutamyl 5-phosphate + NADPH + H(+) [RHEA:19541]

Sub-pathway: L-proline from L-glutamate 5-semialdehyde
Step 1 of 1: pyrroline-5-carboxylate reductase (EC 1.5.1.2). Genes: proC (HMPREF9282_01401, K9DL53)
  L-proline + NAD(+) = (S)-1-pyrroline-5-carboxylate + NADH + 2 H(+) [RHEA:14105]
  L-proline + NADP(+) = (S)-1-pyrroline-5-carboxylate + NADPH + 2 H(+) [RHEA:14109]
